Organism: Olea europaea
Source: MapMan bin assignment (PLAZA 5.0)

Reader component MBD7 (1):
Oeu058535.1

Component IDM1 (2):
Oeu051127.1, Oeu061352.1

Component IDM2/IDM3 (1):
Oeu027743.2

Transposon-derived factor HDP1 (1):
Oeu042740.2

Transposon-derived factor HDP2 (1):
Oeu008780.1

MapMan bin: Chromatin organisation > DNA methylation > ROS1-mediated DNA demethylation > ROS1-recruitment complex
Identifier: 12.5.3.2
Parent bin: Chromatin organisation > DNA methylation > ROS1-mediated DNA demethylation
Child terms with annotated genes: Chromatin organisation > DNA methylation > ROS1-mediated DNA demethylation > ROS1-recruitment complex > methylation reader component MBD7 (1); Chromatin organisation > DNA methylation > ROS1-mediated DNA demethylation > ROS1-recruitment complex > component IDM1 (2); Chromatin organisation > DNA methylation > ROS1-mediated DNA demethylation > ROS1-recruitment complex > component IDM2/IDM3 (1); Chromatin organisation > DNA methylation > ROS1-mediated DNA demethylation > ROS1-recruitment complex > transposon-derived factor HDP1 (1); Chromatin organisation > DNA methylation > ROS1-mediated DNA demethylation > ROS1-recruitment complex > transposon-derived factor HDP2 (1)
